Organism: Devosia limi DSM 17137. Proteins placed by automatic annotation (unreviewed entries).

Member: tRNA-guanosine(34) preQ1 transglycosylase (EC 2.4.2.29). Genes: tgt (VW29_15260, A0A0F5LL37)
  7-aminomethyl-7-carbaguanine + guanosine(34) in tRNA = 7-aminomethyl-7-carbaguanosine(34) in tRNA + guanine [RHEA:24104]
Member: S-adenosylmethionine:tRNA ribosyltransferase-isomerase (EC 2.4.99.17). Genes: queA (VW29_15250, A0A0F5LKR3)
  7-aminomethyl-7-carbaguanosine(34) in tRNA + S-adenosyl-L-methionine = epoxyqueuosine(34) in tRNA + adenine + L-methionine + 2 H(+) [RHEA:32155]
Member: epoxyqueuosine reductase (EC 1.17.99.6). Genes: queG (VW29_20235, A0A0F5L449)
  epoxyqueuosine(34) in tRNA + AH2 = queuosine(34) in tRNA + A + H2O [RHEA:32159]

Pathway: tRNA-queuosine biosynthesis (trna modification) in Devosia limi DSM 17137.
